Organism: Rattus norvegicus
EC: 6.3.4.4
Copies in the complex: 2

Reactions catalysed:
Guanosine triphosphate + Inosinic acid + L-Aspartic acid <=> Guanosine diphosphate + Phosphate + Adenylsuccinic acid

Function:
Component of the purine nucleotide cycle (PNC), which interconverts IMP and AMP to regulate the nucleotide levels in various tissues, and which contributes to glycolysis and ammoniagenesis. Catalyzes the first commited step in the biosynthesis of AMP from IMP.

Enzyme or complex: Adenylosuccinate synthetase isozyme 1 (Adssl1, UniProt M0R629)